Organism: Zea mays CML103
Source: MaizeGDB_E2P2_CML103 E2P2 pathway table (computationally predicted pathway/genome database)

Reaction steps:
1. 3,8-divinyl chlorophyllide a + NADPH + H+ => chlorophyllide a + NADP+ (EC 1.3.1.75)
   enzyme: 3,8-divinyl protochlorophyllide a 8-vinyl-reductase (NADPH), encoded by Zm00021ab016930, Zm00021ab230110
2. H+ + chlorophyllide a + geranylgeranyl diphosphate => geranylgeranyl chlorophyll a + diphosphate (EC 2.5.1.62)
   enzyme: chlorophyll synthase, encoded by Zm00021ab290760
3. geranylgeranyl chlorophyll a + NADPH + H+ => dihydrogeranylgeranyl chlorophyll a + NADP+ (EC 1.3.1)
   no enzyme is linked to this step in the database
4. dihydrogeranylgeranyl chlorophyll a + NADPH + H+ => tetrahydrogeranylgeranyl chlorophyll a + NADP+ (EC 1.3.1)
   no enzyme is linked to this step in the database
5. tetrahydrogeranylgeranyl chlorophyll a + NADPH + H+ => chlorophyll a + NADP+ (EC 1.3.1)
   no enzyme is linked to this step in the database

Genes (3): Zm00021ab016930, Zm00021ab230110, Zm00021ab290760

The pathway described above is: chlorophyll a biosynthesis II

Identifier: PWY-5064
Pathway class: Chlorophyll a Biosynthesis
Linked pathways: geranylgeranyl diphosphate -> geranylgeranyl diphosphate biosynthesis
Evidence in the reference record: computational

Summary (from the reference record of this pathway):
General Information: Chlorophyll a (Chla) and chlorophyll b (Chlb) are the light harvesting pigments that function to capture photons and transfer them to the reaction centers. Chla and Chlb share the same structure except for the side chain at C-7 which is a methyl group in Chla and a formyl group in Chlb. This pathway describes the biosynthesis of Chla biosynthesis via the esterification of chlorophyllide a with geranylgeranyl diphosphate diphosphate. This esterification step is followed by several steps of reduction leading to the formation of chlorophyll a [PMID 9492312].
